A KEGG organism pathway
Organism: Pseudomonas taetrolens (Prokaryotes > Bacteria > other Gammaproteobacteria > Pseudomonas)
Projected from a reference pathway through KEGG orthologs, so not all of it need apply to this organism.

Reaction sequence 1:
1. L-Serine <=> O-Acetyl-L-serine. L-Serine + Acetyl-CoA <=> O-Acetyl-L-serine + CoA (R00586, EC 2.3.1.30). Catalysed by serine O-acetyltransferase: srpH (NCTC10697_00192), cysE (NCTC10697_00913).
2. O-Acetyl-L-serine + Hydrogen sulfide => L-Cysteine. O-Acetyl-L-serine + Hydrogen sulfide <=> L-Cysteine + Acetate (R00897, EC 2.5.1.47). Catalysed by cysteine synthase: cysK_2 (NCTC10697_03051), cysK_1 (NCTC10697_01020).

Reaction sequence 2 (genes listed for only part of it):
1. L-Aspartate => 4-Phospho-L-aspartate. ATP + L-Aspartate <=> ADP + 4-Phospho-L-aspartate (R00480, EC 2.7.2.4). Catalysed by aspartate kinase: lysC (NCTC10697_03311).
2. 4-Phospho-L-aspartate => L-Aspartate 4-semialdehyde. L-Aspartate 4-semialdehyde + Orthophosphate + NADP+ <=> 4-Phospho-L-aspartate + NADPH + H+ (R02291, EC 1.2.1.11). Catalysed by aspartate-semialdehyde dehydrogenase: asd (NCTC10697_02600).
3. L-Aspartate 4-semialdehyde <=> L-Homoserine. L-Homoserine + NAD+ <=> L-Aspartate 4-semialdehyde + NADH + H+ (R01773, EC 1.1.1.3). Catalysed by homoserine dehydrogenase: hom (NCTC10697_03512). Alternatively: L-Homoserine + NADP+ <=> L-Aspartate 4-semialdehyde + NADPH + H+ (R01775, EC 1.1.1.3). Catalysed by homoserine dehydrogenase: hom.
4. L-Homoserine <=> O-Succinyl-L-homoserine. Succinyl-CoA + L-Homoserine <=> CoA + O-Succinyl-L-homoserine (R01777, EC 2.3.1.46). Catalysed by homoserine O-acetyltransferase/O-succinyltransferase: metX (NCTC10697_00293).
5. O-Succinyl-L-homoserine => L-Cystathionine. Reaction R03260. No gene is listed for this step.
6. From the product of step 3: L-Homoserine => O-Phospho-L-homoserine. Reaction R01771. No gene is listed for this step.
7. O-Phospho-L-homoserine => L-Cystathionine. Reaction R13363. No gene is listed for this step.
8. L-Cystathionine => L-Homocysteine. Reaction R01286. No gene is listed for this step.
9. L-Homocysteine => L-Methionine. 5-Methyltetrahydrofolate + L-Homocysteine <=> Tetrahydrofolate + L-Methionine (R00946, EC 2.1.1.13). Catalysed by 5-methyltetrahydrofolate--homocysteine methyltransferase: metH (NCTC10697_02109). Alternatively: 5-Methyltetrahydropteroyltri-L-glutamate + L-Homocysteine <=> Tetrahydropteroyltri-L-glutamate + L-Methionine (R04405, EC 2.1.1.14). Catalysed by 5-methyltetrahydropteroyltriglutamate--homocysteine methyltransferase: metE (NCTC10697_00970).

Reaction sequence 3 (genes listed for only part of it):
1. L-Methionine => S-Adenosyl-L-methionine. Orthophosphate + Diphosphate + S-Adenosyl-L-methionine <=> ATP + L-Methionine + H2O (R00177, EC 2.5.1.6). Catalysed by S-adenosylmethionine synthetase: metK (NCTC10697_00343).
2. S-Adenosyl-L-methionine => S-Adenosyl-L-homocysteine. Reaction R04858. No gene is listed for this step.
3. S-Adenosyl-L-homocysteine => L-Homocysteine. S-Adenosyl-L-homocysteine + H2O <=> Adenosine + L-Homocysteine (R00192, EC 3.13.2.1). Catalysed by adenosylhomocysteinase: ahcY (NCTC10697_00323).
4. L-Serine + L-Homocysteine => L-Cystathionine. Reaction R01290. No gene is listed for this step.

Further reactions:
5'-Methylthioadenosine => S-Methyl-5-thio-D-ribose 1-phosphate. 5'-Methylthioadenosine + Orthophosphate <=> Adenine + S-Methyl-5-thio-D-ribose 1-phosphate (R01402, EC 2.4.2.28). Catalysed by purine-nucleoside/S-methyl-5'-thioadenosine phosphorylase / adenosine deaminase: yfiH (NCTC10697_00765).
S-Methyl-5-thio-D-ribose 1-phosphate <=> S-Methyl-5-thio-D-ribulose 1-phosphate (R04420, EC 5.3.1.23). Catalysed by methylthioribose-1-phosphate isomerase: mtnA (NCTC10697_01559).
1,2-Dihydroxy-5-(methylthio)pent-1-en-3-one => 4-Methylthio-2-oxobutanoic acid. 1,2-Dihydroxy-5-(methylthio)pent-1-en-3-one + Oxygen <=> 4-Methylthio-2-oxobutanoic acid + Formate (R07364, EC 1.13.11.54). Catalysed by 1,2-dihydroxy-3-keto-5-methylthiopentene dioxygenase: mtnD (NCTC10697_02893).
4-Methylthio-2-oxobutanoic acid => L-Methionine. 4-Methylthio-2-oxobutanoic acid + L-Glutamate <=> L-Methionine + 2-Oxoglutarate (R07396, EC 2.6.1.57). Catalysed by aromatic-amino-acid transaminase: tyrB (NCTC10697_02648).
L-Methionine => Methanethiol. L-Methionine + H2O <=> Methanethiol + Ammonia + 2-Oxobutanoate (R00654, EC 4.4.1.11). Catalysed by methionine-gamma-lyase: mdeA (NCTC10697_01754).
5'-Methylthioadenosine => 5'-S-Methyl-5'-thioinosine. 5'-Methylthioadenosine + H2O <=> 5'-S-Methyl-5'-thioinosine + Ammonia (R09660, EC 3.5.4.31). Catalysed by 5-methylthioadenosine/S-adenosylhomocysteine deaminase: mtaD (NCTC10697_01558).
1,2-Dihydroxy-5-(methylthio)pent-1-en-3-one => 3-(Methylthio)propanoate. 1,2-Dihydroxy-5-(methylthio)pent-1-en-3-one + Oxygen <=> 3-(Methylthio)propanoate + Formate + CO (R07363, EC 1.13.11.53). Catalysed by 1,2-dihydroxy-3-keto-5-methylthiopentene dioxygenase: mtnD.
S-Inosyl-L-homocysteine => S-Adenosyl-L-homocysteine. S-Adenosyl-L-homocysteine + H2O <=> S-Inosyl-L-homocysteine + Ammonia (R00193, EC 3.5.4.28). Catalysed by 5-methylthioadenosine/S-adenosylhomocysteine deaminase: mtaD.
L-Homoserine => O-Acetyl-L-homoserine. Acetyl-CoA + L-Homoserine <=> CoA + O-Acetyl-L-homoserine (R01776, EC 2.3.1.31). Catalysed by homoserine O-acetyltransferase/O-succinyltransferase: metX.
2-Oxobutanoate <=> (S)-2-Aminobutanoate. (S)-2-Aminobutanoate + 2-Oxoglutarate <=> 2-Oxobutanoate + L-Glutamate (R10991, EC 2.6.1.42). Catalysed by branched-chain amino acid aminotransferase: ilvE (NCTC10697_04126).
(S)-2-Aminobutanoate => gamma-L-Glutamyl-L-2-aminobutyrate. ATP + L-Glutamate + (S)-2-Aminobutanoate <=> ADP + Orthophosphate + gamma-L-Glutamyl-L-2-aminobutyrate (R10993, EC 6.3.2.2). Catalysed by glutamate---cysteine ligase: gshA (NCTC10697_04246).
O-Succinyl-L-homoserine => L-Homocysteine. O-Succinyl-L-homoserine + Hydrogen sulfide <=> L-Homocysteine + Succinate (R01288, EC 2.5.1.-). Catalysed by O-succinylhomoserine sulfhydrylase: metZ (NCTC10697_02589).
L-Cysteine <=> Pyruvate. L-Cysteine + H2O <=> Hydrogen sulfide + Pyruvate + Ammonia (R00782, EC 4.4.1.28). Catalysed by L-cysteine desulfidase: cysK_1.
3-Sulfino-L-alanine => 3-Sulfinylpyruvate. 3-Sulfino-L-alanine + 2-Oxoglutarate <=> 3-Sulfinylpyruvate + L-Glutamate (R02619, EC 2.6.1.1). Catalysed by aspartate aminotransferase: aspC_2 (NCTC10697_02995).
Mercaptopyruvate => Pyruvate. Mercaptopyruvate + Thioredoxin <=> Hydrogen sulfide + Pyruvate + Thioredoxin disulfide (R03105, EC 2.8.1.2). Catalysed by thiosulfate/3-mercaptopyruvate sulfurtransferase: sseA (NCTC10697_00273), rhdA (NCTC10697_04085).
L-Cysteine <=> Mercaptopyruvate. L-Cysteine + 2-Oxoglutarate <=> Mercaptopyruvate + Glutamate (R00896, EC 2.6.1.1). Catalysed by aspartate aminotransferase: aspC_2.
L-Cysteate <=> 3-Sulfopyruvate. L-Cysteate + 2-Oxoglutarate <=> 3-Sulfopyruvate + L-Glutamate (R02433, EC 2.6.1.1). Catalysed by aspartate aminotransferase: aspC_2.
L-Cysteine <=> D-Cysteine (R00903, EC 5.1.1.10). Catalysed by amino-acid racemase: alr (NCTC10697_02706).
L-Serine => Dehydroalanine. L-Serine <=> Dehydroalanine + H2O (R00590, EC 4.3.1.17). Catalysed by L-serine dehydratase: sdaA (NCTC10697_00368), sdaB (NCTC10697_03390).
O-Phospho-L-serine <=> 3-Phosphonooxypyruvate. O-Phospho-L-serine + 2-Oxoglutarate <=> 3-Phosphonooxypyruvate + L-Glutamate (R04173, EC 2.6.1.52). Catalysed by phosphoserine aminotransferase: serC (NCTC10697_01562).
3-Phosphonooxypyruvate <=> 3-Phospho-D-glycerate. 3-Phospho-D-glycerate + NAD+ <=> 3-Phosphonooxypyruvate + NADH + H+ (R01513, EC 1.1.1.95). Catalysed by D-3-phosphoglycerate dehydrogenase / 2-oxoglutarate reductase: serA (NCTC10697_00174).
O-Phospho-L-serine => L-Cysteine. O-Phospho-L-serine + Hydrogen sulfide <=> L-Cysteine + Orthophosphate (R07274, EC 2.5.1.47). Catalysed by cysteine synthase: cysK_2, cysK_1.
O-Acetyl-L-serine => S-Sulfo-L-cysteine. O-Acetyl-L-serine + Thiosulfate <=> S-Sulfo-L-cysteine + Acetate (R03132, EC 2.5.1.144). Catalysed by S-sulfo-L-cysteine synthase (O-acetyl-L-serine-dependent): cysM (NCTC10697_01135).
L-Methionine S-oxide => L-Methionine. L-Methionine + Thioredoxin disulfide + H2O <=> L-Methionine S-oxide + Thioredoxin (R02025, EC 1.8.4.14). Catalysed by L-methionine (R)-S-oxide reductase: yebR (NCTC10697_01309).

Name of this pathway: Cysteine and methionine metabolism - Pseudomonas taetrolens
KEGG pathway ptae00270
Class: Metabolism > Amino acid metabolism

Cysteine and methionine are sulfur-containing amino acids. Cysteine is synthesized from serine through different pathways in different organism groups. In bacteria and plants, cysteine is converted from serine (via acetylserine) by transfer of hydrogen sulfide. In animals, methionine-derived homocysteine is used as sulfur source and its condensation product with serine (cystathionine) is converted to cysteine. Cysteine is metabolized to pyruvate in multiple routes. Methionine is an essential amino acid, which animals cannot synthesize. In bacteria and plants, methionine is synthesized from aspartate. S-Adenosylmethionine (SAM), synthesized from methionine and ATP, is a methyl group donor in many important transfer reactions including DNA methylation for regulation of gene expression. SAM may also be used to regenerate methionine in the methionine salvage pathway.

Modules complete in this genome:
Cysteine biosynthesis, serine => cysteine (M00021)
